Phospholipid biosynthesis in Acidisarcina polymorpha SBC82

Genome GCF_003330725.1 (Acidobacteriota); 7 of 8 orthologous groups present.

- PlsC, 1-acyl-sn-glycerol-3-phosphate acyltransferase (COG0204; EC 2.3.1.51): ACPOL_RS00300 (WP_236657137.1, 246 aa), ACPOL_RS05165 (WP_161557218.1, 215 aa), ACPOL_RS10545 (WP_114207035.1, 272 aa), ACPOL_RS16690 (WP_150133041.1, 265 aa), ACPOL_RS26515 (WP_114209714.1, 872 aa)
- CdsA, CDP-diglyceride synthetase (COG0575; EC 2.7.7.41): ACPOL_RS01990 (WP_114205571.1, 274 aa)
- Cls, Phosphatidylserine/phosphatidylglycerophosphate/cardiolipin synthase (COG1502; EC 2.7.8.8): ACPOL_RS11355 (WP_114207167.1, 330 aa), ACPOL_RS22640 (WP_114209064.1, 435 aa), ACPOL_RS30985 (WP_114211240.1, 328 aa)
- Psd, Phosphatidylserine decarboxylase (COG0688; EC 4.1.1.65): ACPOL_RS25330 (WP_114209520.1, 221 aa)
- PgsA, Phosphatidylglycerophosphate synthase (COG0558; EC 2.7.8.5): ACPOL_RS00580 (WP_114210528.1, 217 aa), ACPOL_RS17810 (WP_114208252.1, 235 aa), ACPOL_RS28005 (WP_114210015.1, 191 aa)
- PgpA, Phosphatidylglycerophosphatase A (COG1267; EC 3.1.3.27): ACPOL_RS06890 (WP_236657288.1, 215 aa)
- PgpB, Membrane-associated phospholipid phosphatase (COG0671; EC 3.1.3.27): ACPOL_RS09865 (WP_150132948.1, 308 aa)
Not found in this genome: PlsB (COG2937)
